DYNLT1: predicted functional interactions
Reactome functional interaction network. Organism: Homo sapiens.

- DYNLT1 has a predicted functional interaction (classifier score) with DYNC1I1 (0.91), DYNC1I2 (0.97), DYNC1LI2 (0.88), DYNLL2 (0.89), DYNLRB2 (0.92), DYNLT2B (0.91), DYNLT3 (0.92).